L-threonine biosynthesis in Corynebacterium phocae

Class: Amino-acid biosynthesis. Proteins placed by automatic annotation (unreviewed entries).

Sub-pathway: L-threonine from L-aspartate
Step 1 of 5: aspartate kinase (EC 2.7.2.4). Genes: CPHO_01025 (A0A1L7D0Y0)
  L-aspartate + ATP = 4-phospho-L-aspartate + ADP [RHEA:23776]
Step 2 of 5: aspartate-semialdehyde dehydrogenase (EC 1.2.1.11). Genes: asd (CPHO_01030, A0A1L7D0R2)
  L-aspartate 4-semialdehyde + phosphate + NADP(+) = 4-phospho-L-aspartate + NADPH + H(+) [RHEA:24284]
Step 3 of 5: homoserine dehydrogenase (EC 1.1.1.3). Genes: CPHO_07625 (A0A1L7D3U6)
  L-homoserine + NAD(+) = L-aspartate 4-semialdehyde + NADH + H(+) [RHEA:15757]
  L-homoserine + NADP(+) = L-aspartate 4-semialdehyde + NADPH + H(+) [RHEA:15761]
Step 4 of 5: homoserine kinase (EC 2.7.1.39). Genes: thrB (CPHO_07620, A0A1L7D3Q1)
  L-homoserine + ATP = O-phospho-L-homoserine + ADP + H(+) [RHEA:13985]
Step 5 of 5: threonine synthase (EC 4.2.3.1). Genes: CPHO_03870 (A0A1L7D233)
  O-phospho-L-homoserine + H2O = L-threonine + phosphate [RHEA:10840]
